Organism: Solanum tuberosum
Source: MapMan bin assignment (Mercator4 v7, UniTato)

Genes assigned to this bin (3):
- Soltu.DM.03G030680
- Soltu.DM.12G026580
- Soltu.DM.06G014100

MapMan bin: 21 > 8 > 3 > 1
Identifier: 21.8.3.1
Parent bin: Cell wall organisation > cutin and suberin > biosynthesis regulation
